Organism: Arabidopsis thaliana
Source: MapMan bin assignment (MapMan store resource 532)

Genes assigned to this bin (1):
- ELF7 (hydroxyproline-rich glycoprotein family protein)

MapMan bin: RNA biosynthesis > RNA polymerase II-dependent transcription > transcription elongation > PAF1C transcription initiation and elongation complex > component ELF7/PAF1
Identifier: 15.3.5.1.1
Parent bin: RNA biosynthesis > RNA polymerase II-dependent transcription > transcription elongation > PAF1C transcription initiation and elongation complex
